Organism: Nocardia donostiensis. Proteins placed by automatic annotation (unreviewed entries).

Other members. Genes: efp (B0T46_04180, A0A1W0B0D1)

Pathway: polypeptide chain elongation (protein biosynthesis) in Nocardia donostiensis.
